EMBL GEMs Photobacterium swingsii CAIM 1393: Histidine metabolism
Organism: Photobacterium swingsii CAIM 1393
14 reactions and 10 genes.
The model file names no subsystems; reactions are grouped by the subsystem or pathway that their identifiers have in BiGG, VMH, KEGG or MetaCyc, so a group may be only a fragment of its pathway.

reaction | equation | compartment | EC | gene rule | PMID
PRPPS: Phosphoribosylpyrophosphate synthetase | ATP + Alpha-D-Ribose 5-phosphate ⇌ AMP + H+ + 5-Phospho-alpha-D-ribose 1-diphosphate | cytosol | 2.7.6.1 | WP_084711911.1 | -
ATPPRT: ATP phosphoribosyltransferase | ATP + 5-Phospho-alpha-D-ribose 1-diphosphate → Diphosphate + 1-(5-Phosphoribosyl)-ATP | cytosol | 2.4.2.17 | - | -
PRATPP: Phosphoribosyl-ATP pyrophosphatase | H2O + 1-(5-Phosphoribosyl)-ATP → H+ + Diphosphate + 1-(5-Phosphoribosyl)-AMP | cytosol | 3.6.1.31 | hisIE [WP_048898729_1] | -
PRAMPC: Phosphoribosyl-AMP cyclohydrolase | H2O + 1-(5-Phosphoribosyl)-AMP → 1-(5-Phosphoribosyl)-5-[(5-phosphoribosylamino)methylideneamino]imidazole-4-carboxamide | cytosol | 3.5.4.19 | hisIE [WP_048898729_1] | -
PRMICI: 1-(5-phosphoribosyl)-5-[(5-phosphoribosylamino)methylideneamino)imidazole-4-carboxamide isomerase | 1-(5-Phosphoribosyl)-5-[(5-phosphoribosylamino)methylideneamino]imidazole-4-carboxamide ⇌ 5-[(5-phospho-1-deoxyribulos-1-ylamino)methylideneamino]-1-(5-phosphoribosyl)imidazole-4-carboxamide | cytosol | 5.3.1.16 | - | -
IG3PS: Imidazole-glycerol-3-phosphate synthase | L-Glutamine + 5-[(5-phospho-1-deoxyribulos-1-ylamino)methylideneamino]-1-(5-phosphoribosyl)imidazole-4-carboxamide → 5-Amino-1-(5-Phospho-D-ribosyl)imidazole-4-carboxamide + D-erythro-1-(Imidazol-4-yl)glycerol 3-phosphate + L-Glutamate + H+ | cytosol | 4.1.3.- | hisF [WP_048898730_1] and hisH [WP_048898731_1] | -
IGPDH: Imidazoleglycerol-phosphate dehydratase | D-erythro-1-(Imidazol-4-yl)glycerol 3-phosphate → H2O + 3-(Imidazol-4-yl)-2-oxopropyl phosphate | cytosol | 4.2.1.19 | hisB [WP_084711779_1] | -
HSTPT: Histidinol-phosphate transaminase | L-Glutamate + 3-(Imidazol-4-yl)-2-oxopropyl phosphate → 2-Oxoglutarate + L-Histidinol phosphate | cytosol | 2.6.1.9 | WP_048898733.1 | -
HISTP: Histidinol-phosphatase | H2O + L-Histidinol phosphate → L-Histidinol + Phosphate | cytosol | 3.1.3.15 | hisB [WP_084711779_1] | -
HISTD: Histidinol dehydrogenase | H2O + L-Histidinol + 2 NAD+ → 3 H+ + L-Histidine + 2 NADH | cytosol | 1.1.1.23 | - | -
HISDr: Histidase r | L-Histidine → Ammonium + Urocanate | cytosol | 4.3.1.3 | - | -
URCN: Urocanase | H2O + Urocanate → 4-Imidazolone-5-propanoate | cytosol | 4.2.1.49 | hutU [WP_048897211_1] | -
IZPN: Imidazolonepropionase | H2O + 4-Imidazolone-5-propanoate → H+ + N-Formimidoyl-L-glutamate | cytosol | 3.5.2.7 | hutI [WP_084711674_1] | -
FGLU: Formimidoylglutamase | H+ + H2O + N-Formimidoyl-L-glutamate → L-Glutamate + Formamide | cytosol | 3.5.3.8 | OCU77_RS07800 [WP_048897277_1] or WP_048897309.1 | -

Genes: OCU77_RS07800, WP_048897309.1, hisB, WP_048898733.1, hisF, hisH, hutI, hisIE, WP_084711911.1, hutU